Clusters of the STRING functional association network
Organism: Synechocystis sp. PCC 6803

Cysteine biosynthetic process from serine, and Aminopeptidase: cysM, cysK, lap, cysE, ape2
Sulfur metabolism: cysH, sir, cysC, met3, sll0509, cysQ, sbpA, ssr2439, cysT, cysW, cysA
Sulfate transport: sll0509, sbpA, cysT, cysW, cysA
Mixed, incl. AAA domain, and Subtilase family: slr1597, sll1940, slr1338, sll1447, ssl0242, slr0459
Sulfate assimilation: cysH, sir, cysC, met3, cysQ
Sulfur relay system, and Molybdate ion transport: nifS, slr0821, moeB, nifS-2, moeA, moaA, moaC, ssr1527, moaE, sll0740, sll0739, modA, sll0737, sll0048, ssl1707
Sulfur relay system: nifS, slr0821, moeB, nifS-2, moeA, moaA, moaC, ssr1527, moaE, ssl1707
Prosthetic group metabolic process: moeA, moaA, moaC, ssr1527, moaE
Molybdate ion transport, and O-Antigen ligase: sll0740, sll0739, modA, sll0737, sll0048
Mixed, incl. Thioredoxin-like superfamily, and Cellular component assembly: msrA, trx, slr0236, bcp, slr1417, slr1098, sll1680, msrA-2, HAGH1, ccsA, ssr3122, slr1846, trxA, slr1198, grxC, gshB, sll0875, slr0876, sll1621, sll1147, suhB, arsA, slr1992, sll1902, katG, ycf44, trxA-2, glbN, sodB, slr1171, slr0942, slr0944, slr0945, arsC, sll0160, slr0381, sll0755, trxM, gst, sll0064, sll0686, sll0685, slr0635, slr0091, trxA-3, slr0303, slr0315, dsbD, grxC-2, slr1565, gst1, slr1192, slr0600, slr0605
Mixed, incl. Thioredoxin domain, and Cellular response to oxidative stress: msrA, trx, bcp, sll1680, msrA-2, ccsA, trxA, slr1198, grxC, sll1621, slr1992, katG, ycf44, trxA-2, glbN, sodB, slr1171, slr0944, slr0945, arsC, sll0160, sll0755, trxM, sll0686, sll0685, trxA-3, slr0303, dsbD, grxC-2, slr0600
Antioxidant activity, and Oxidoreductase activity, acting on a sulfur group of donors, disulfide as acceptor: msrA, trx, bcp, sll1680, msrA-2, trxA, slr1198, grxC, sll1621, slr1992, katG, trxA-2, glbN, sodB, slr1171, slr0944, slr0945, arsC, sll0755, trxM, trxA-3, slr0303, grxC-2, slr0600
Redox-active center, and Peroxiredoxin, C-terminal: trx, trxA, slr1198, grxC, sll1621, trxA-2, slr0944, slr0945, arsC, sll0755, trxM, trxA-3, slr0303, grxC-2, slr0600
Cell redox homeostasis: trxA, slr1198, sll1621, trxA-3, grxC-2, slr0600
Mixed, incl. Glutaredoxin, GrxC, and Arsenical resistance: grxC, slr0944, slr0945, arsC, slr0303
Cellular response to oxidative stress, and Glutathione peroxidase: msrA, sll1680, msrA-2, katG, glbN, sodB, slr1171
Cytochrome complex assembly: ccsA, ycf44, sll0686, sll0685, dsbD
Mixed, incl. Glutathione transferase activity, and Iron-sulfur cluster assembly: slr0236, slr1417, slr1098, HAGH1, ssr3122, slr1846, gshB, sll0875, slr0876, sll1147, sll1902, slr0942, slr0381, gst, sll0064, slr0635, slr0091, slr0315, slr1565, gst1, slr1192, slr0605
Glutathione transferase activity, and Ketone catabolic process: slr0236, HAGH1, gshB, sll1147, sll1902, slr0942, slr0381, gst, slr0091, slr0315, gst1, slr1192, slr0605
Glutathione transferase activity: slr0236, gshB, sll1147, sll1902, gst, gst1, slr0605
Ketone catabolic process, and Alcohol dehydrogenase (NADP+) activity: HAGH1, slr0942, slr0381, slr0091, slr0315, slr1192
Mixed, incl. FeS cluster biogenesis, and Aminomethyltransferase folate-binding domain: slr1417, slr1098, ssr3122, slr1846, slr0635, slr1565
Mixed, incl. TerB-like, and Protein secretion by the type II secretion system: slr0680, sll1834, sll1386, slr1634, sll0082
Mixed, incl. Vitamin K metabolic process, and DNA integration: xerC, menB, menA, entC, sll0409, slr0487, slr0489, slr0491, menE, menD, slr0204
Vitamin K metabolic process: menA, entC, sll0409, menD, slr0204
Mixed, incl. Peptidase M50, and Ribbon-helix-helix: sll0641, Sac1, sll0862, slr1821, sll0310, sll0309, sll0024, sll0023, sll0022, slr0001, ssl0511, map-2, sll0528
Peptidase family M50, and Protein initiator methionine removal: sll0862, slr1821, slr0001, map-2, sll0528
Mixed, incl. Ribonucleotide reductase-like, and YitH, acetyltransferase (GNAT) domain: sll0310, sll0309, sll0024, sll0023, sll0022
Mixed, incl. PHB biosynthesis, and KR domain: slr1829, phbC, sll1308, gdh, thl, fabG-2, slr1975, fabG-3, sll0063, sll0062, slr0058, slr0059, slr0060, slr0061, ssl1464, sll0787, sll0786, sll0785, merR-2, sll0783, slr0801, aspC-3
Mixed, incl. PHB biosynthesis, and KR domain: slr1829, phbC, sll1308, gdh, thl, fabG-2, slr1975, fabG-3, sll0063, sll0062, slr0058, slr0059, slr0060, slr0061, aspC-3
PHB biosynthesis, and Acyl transferase/acyl hydrolase/lysophospholipase: slr1829, phbC, thl, fabG-2, slr0058, slr0060, slr0061
KR domain, and AGE domain: sll1308, gdh, slr1975, fabG-3, aspC-3
Mixed, incl. Acetyltransferase (GNAT) family, and Thiamine-monophosphate kinase-like: ssl1464, sll0787, sll0786, sll0785, sll0783
Mixed, incl. Carbohydrate transport, and Disaccharide metabolic process: sll1200, slr1293, ycf19, clcD, srrA, lacF, malK, sll1138, slr1229, slr1230, cscK, apqZ, lacG, spsA, ssr2194, sll1236, gldA, glpD, otsA, slr1670, glpK, spoU, slr1674, slr0953, sll0321, slr0207, slr0581, slr0582, sps, slr0529, slr0530, slr0531, ssb, stpA, ggtA
Mixed, incl. Carbohydrate transport, and Disaccharide metabolic process: clcD, srrA, lacF, malK, sll1138, slr1229, slr1230, cscK, apqZ, lacG, spsA, ssr2194, sll1236, gldA, glpD, otsA, slr1670, glpK, spoU, slr1674, slr0953, sll0321, slr0207, sps, slr0529, slr0530, slr0531, ssb, stpA, ggtA
Mixed, incl. Carbohydrate transport, and Alditol metabolic process: srrA, lacF, malK, apqZ, lacG, spsA, ssr2194, sll1236, gldA, glpD, otsA, slr1670, glpK, spoU, slr1674, sll0321, sps, slr0529, slr0530, slr0531, ssb, stpA, ggtA
Mixed, incl. Alditol metabolic process, and 50S ribosomal protein L30e-like: apqZ, spsA, ssr2194, sll1236, gldA, glpD, otsA, slr1670, glpK, spoU, slr1674, sll0321, sps, stpA
Mixed, incl. 50S ribosomal protein L30e-like, and Protein of unknown function DUF760: ssr2194, sll1236, slr1670, spoU, slr1674
Alditol phosphate metabolic process, and NAD(P)-binding Rossmann-like domain: apqZ, gldA, glpD, glpK, sll0321
MalK, OB fold domain, and Sugar transport: malK, slr0529, slr0530, slr0531, ggtA
